A KEGG organism pathway
Organism: Urbifossiella limnaea (Prokaryotes > Bacteria > Planctomycetota > Urbifossiella)
Derived from the reference map by orthology, which does not show that the pathway is active here.
Only part of this genome's gene assignments is listed here.

[Reaction sequence 1 (genes listed for only part of it)]
Step 1: D-Glyceraldehyde 3-phosphate + Pyruvate <=> 1-Deoxy-D-xylulose 5-phosphate. Pyruvate + D-Glyceraldehyde 3-phosphate <=> 1-Deoxy-D-xylulose 5-phosphate + CO2 (R05636, EC 2.2.1.7). Catalysed by 1-deoxy-D-xylulose-5-phosphate synthase: dxs_3 (ETAA1_42300).
Step 2: 1-Deoxy-D-xylulose 5-phosphate => 2-C-Methyl-D-erythritol 4-phosphate. 2-C-Methyl-D-erythritol 4-phosphate + NADP+ <=> 1-Deoxy-D-xylulose 5-phosphate + NADPH + H+ (R05688, EC 1.1.1.267). Catalysed by 1-deoxy-D-xylulose-5-phosphate reductoisomerase: dxr (ETAA1_56670).
Step 3: 2-C-Methyl-D-erythritol 4-phosphate => 4-(Cytidine 5'-diphospho)-2-C-methyl-D-erythritol. 2-C-Methyl-D-erythritol 4-phosphate + CTP <=> 4-(Cytidine 5'-diphospho)-2-C-methyl-D-erythritol + Diphosphate (R05633, EC 2.7.7.60). Catalysed by 2-C-methyl-D-erythritol 4-phosphate cytidylyltransferase: ispD (ETAA1_28720).
Step 4: 4-(Cytidine 5'-diphospho)-2-C-methyl-D-erythritol => 2-Phospho-4-(cytidine 5'-diphospho)-2-C-methyl-D-erythritol. 4-(Cytidine 5'-diphospho)-2-C-methyl-D-erythritol + ATP <=> 2-Phospho-4-(cytidine 5'-diphospho)-2-C-methyl-D-erythritol + ADP (R05634, EC 2.7.1.148). Catalysed by 4-diphosphocytidyl-2-C-methyl-D-erythritol kinase: ispE (ETAA1_13780).
Step 5: 2-Phospho-4-(cytidine 5'-diphospho)-2-C-methyl-D-erythritol => 2-C-Methyl-D-erythritol 2,4-cyclodiphosphate. 2-Phospho-4-(cytidine 5'-diphospho)-2-C-methyl-D-erythritol <=> 2-C-Methyl-D-erythritol 2,4-cyclodiphosphate + CMP (R05637, EC 4.6.1.12). Catalysed by 2-C-methyl-D-erythritol 2,4-cyclodiphosphate synthase: ispF (ETAA1_53850).
Step 6: 2-C-Methyl-D-erythritol 2,4-cyclodiphosphate => 1-Hydroxy-2-methyl-2-butenyl 4-diphosphate. 2-C-Methyl-D-erythritol 2,4-cyclodiphosphate + 2 Reduced ferredoxin <=> 1-Hydroxy-2-methyl-2-butenyl 4-diphosphate + H2O + 2 Oxidized ferredoxin (R08689, EC 1.17.7.1). Catalysed by (E)-4-hydroxy-3-methylbut-2-enyl-diphosphate synthase: ispG (ETAA1_43780). Alternatively: 1-Hydroxy-2-methyl-2-butenyl 4-diphosphate + H2O + Oxidized flavodoxin <=> 2-C-Methyl-D-erythritol 2,4-cyclodiphosphate + Reduced flavodoxin (R10859, EC 1.17.7.3). Catalysed by (E)-4-hydroxy-3-methylbut-2-enyl-diphosphate synthase: ispG.
Step 7: 1-Hydroxy-2-methyl-2-butenyl 4-diphosphate => Isopentenyl diphosphate. 1-Hydroxy-2-methyl-2-butenyl 4-diphosphate + 2 Reduced ferredoxin + 2 H+ <=> Isopentenyl diphosphate + 2 Oxidized ferredoxin + H2O (R05884, EC 1.17.7.4). Catalysed by 4-hydroxy-3-methylbut-2-en-1-yl diphosphate reductase: ispH (ETAA1_49160).
Step 8: Isopentenyl diphosphate <=> Dimethylallyl diphosphate. Reaction R01123.

[Further reactions]
* Acetyl-CoA <=> Acetoacetyl-CoA. 2 Acetyl-CoA <=> CoA + Acetoacetyl-CoA (R00238, EC 2.3.1.9). Catalysed by acetyl-CoA C-acetyltransferase: thlA (ETAA1_44570).
* 1-Hydroxy-2-methyl-2-butenyl 4-diphosphate => Dimethylallyl diphosphate. Dimethylallyl diphosphate + 2 Oxidized ferredoxin + H2O <=> 1-Hydroxy-2-methyl-2-butenyl 4-diphosphate + 2 Reduced ferredoxin + 2 H+ (R08210, EC 1.17.7.4). Catalysed by 4-hydroxy-3-methylbut-2-en-1-yl diphosphate reductase: ispH.
* trans,trans-Farnesyl diphosphate => all-trans-Octaprenyl diphosphate. trans,trans-Farnesyl diphosphate + 5 Isopentenyl diphosphate <=> all-trans-Octaprenyl diphosphate + 5 Diphosphate (R09248, EC 2.5.1.90). Catalysed by octaprenyl-diphosphate synthase: ispB_1 (ETAA1_52650).

Name of this pathway: Terpenoid backbone biosynthesis - Urbifossiella limnaea
KEGG pathway uli00900
Class: Metabolism > Metabolism of terpenoids and polyketides
